Organism: Marinobacter nitratireducens. Proteins placed by automatic annotation (unreviewed entries).

Member: 3-deoxy-8-phosphooctulonate synthase (EC 2.5.1.55). Genes: kdsA (D777_01416, A0A072N699)
  D-arabinose 5-phosphate + phosphoenolpyruvate + H2O = 3-deoxy-alpha-D-manno-2-octulosonate-8-phosphate + phosphate [RHEA:14053]
Member: Kdo2-lipid IVA acyltransferase (EC 2.3.1.241). Genes: lpxL (D777_00272, A0A072MXQ1)
  an alpha-Kdo-(2->4)-alpha-Kdo-(2->6)-lipid IVA + a fatty acyl-[ACP] = an alpha-Kdo-(2->4)-alpha-Kdo-(2->6)-(acyl)-lipid IVA + holo-[ACP] [RHEA:69396]

Pathway: lipopolysaccharide biosynthesis (bacterial outer membrane biogenesis) in Marinobacter nitratireducens.
